A KEGG organism pathway
Organism: Corynebacterium coyleae (Prokaryotes > Bacteria > Actinomycetota > Corynebacterium)
Genes are placed on KEGG's reference pathway by orthology. The organism may not use every step.

## Reactions
  Succinate semialdehyde => Succinate. Succinate semialdehyde + NAD+ + H2O <=> Succinate + NADH + H+ (R00713, EC 1.2.1.16). Catalysed by succinate-semialdehyde dehydrogenase / glutarate-semialdehyde dehydrogenase: gabD1 (CCOY_07575), gabD2 (CCOY_08655).
  Succinate semialdehyde => Succinate. Succinate semialdehyde + NADP+ + H2O <=> Succinate + NADPH + H+ (R00714, EC 1.2.1.16, 1.2.1.79). Catalysed by succinate-semialdehyde dehydrogenase / glutarate-semialdehyde dehydrogenase: gabD1, gabD2.
  L-Glutamate <=> Ammonia + 2-Oxoglutarate. L-Glutamate + NADP+ + H2O <=> 2-Oxoglutarate + Ammonia + NADPH + H+ (R00248, EC 1.4.1.4). Catalysed by glutamate dehydrogenase (NADP+): gdhA (CCOY_07940).
  L-Glutamate => L-Glutamine. ATP + L-Glutamate + Ammonia <=> ADP + Orthophosphate + L-Glutamine (R00253, EC 6.3.1.2). Catalysed by glutamine synthetase: glnA1 (CCOY_00790), glnA2 (CCOY_08445), glnA3 (CCOY_08500).
  L-Glutamine => Ammonia + L-Glutamate. L-Glutamine + H2O <=> L-Glutamate + Ammonia (R00256, EC 3.5.1.2, 6.3.5.5). Catalysed by carbamoyl-phosphate synthase large subunit: carB (CCOY_06885); phosphoribosylformylglycinamidine synthase subunit PurQ / glutaminase: purQ (CCOY_10055).
  L-Glutamine => Carbamoyl phosphate. 2 ATP + L-Glutamine + HCO3- + H2O <=> 2 ADP + Orthophosphate + L-Glutamate + Carbamoyl phosphate (R00575, EC 6.3.5.5). Catalysed by carbamoyl-phosphate synthase large subunit: carB.
  L-Glutamine => D-Glucosamine 6-phosphate. L-Glutamine + D-Fructose 6-phosphate <=> L-Glutamate + D-Glucosamine 6-phosphate (R00768, EC 2.6.1.16). Catalysed by glutamine---fructose-6-phosphate transaminase (isomerizing): glmS (CCOY_02005).
  L-Glutamine => 5-Phosphoribosylamine. 5-Phosphoribosylamine + Diphosphate + L-Glutamate <=> L-Glutamine + 5-Phospho-alpha-D-ribose 1-diphosphate + H2O (R01072, EC 2.4.2.14). Catalysed by amidophosphoribosyltransferase: purF (CCOY_10035).
  (S)-1-Pyrroline-5-carboxylate <=> L-Glutamate. (S)-1-Pyrroline-5-carboxylate + NAD+ + 2 H2O <=> L-Glutamate + NADH + H+ (R00707, EC 1.2.1.88). Catalysed by RHH-type transcriptional regulator, proline utilization regulon repressor / proline dehydrogenase / delta 1-pyrroline-5-carboxylate dehydrogenase: putA (CCOY_07310).
  (S)-1-Pyrroline-5-carboxylate <=> L-Glutamate. (S)-1-Pyrroline-5-carboxylate + NADP+ + 2 H2O <=> L-Glutamate + NADPH + H+ (R00708, EC 1.2.1.88). Catalysed by RHH-type transcriptional regulator, proline utilization regulon repressor / proline dehydrogenase / delta 1-pyrroline-5-carboxylate dehydrogenase: putA.
  L-Alanine <=> Pyruvate. L-Alanine + 2-Oxoglutarate <=> Pyruvate + L-Glutamate (R00258, EC 2.6.1.2). Catalysed by alanine-synthesizing transaminase: alaA (CCOY_10970).
  L-Asparagine => L-Aspartate. L-Asparagine + H2O <=> L-Aspartate + Ammonia (R00485, EC 3.5.1.1). Catalysed by L-asparaginase: ansA1 (CCOY_03730), ansA2 (CCOY_08140).
  L-Aspartate => Fumarate. L-Aspartate <=> Fumarate + Ammonia (R00490, EC 4.3.1.1). Catalysed by aspartate ammonia-lyase: aspA (CCOY_06485).
  L-Aspartate <=> L-Asparagine. ATP + L-Aspartate + L-Glutamine + H2O <=> AMP + Diphosphate + L-Asparagine + L-Glutamate (R00578, EC 6.3.5.4). Catalysed by asparagine synthase (glutamine-hydrolysing): asnB (CCOY_08360).
  L-Aspartate => N6-(1,2-Dicarboxyethyl)-AMP. GTP + IMP + L-Aspartate <=> GDP + Orthophosphate + N6-(1,2-Dicarboxyethyl)-AMP (R01135, EC 6.3.4.4). Catalysed by adenylosuccinate synthase: purA (CCOY_10640).
  N6-(1,2-Dicarboxyethyl)-AMP => Fumarate. N6-(1,2-Dicarboxyethyl)-AMP <=> Fumarate + AMP (R01083, EC 4.3.2.2). Catalysed by adenylosuccinate lyase: purB (CCOY_10105).
  L-Aspartate => N-Carbamoyl-L-aspartate. Carbamoyl phosphate + L-Aspartate <=> Orthophosphate + N-Carbamoyl-L-aspartate (R01397, EC 2.1.3.2). Catalysed by aspartate carbamoyltransferase catalytic subunit: pyrB (CCOY_06900).
  L-Aspartate => N-(L-Arginino)succinate. ATP + L-Citrulline + L-Aspartate <=> AMP + Diphosphate + N-(L-Arginino)succinate (R01954, EC 6.3.4.5). Catalysed by argininosuccinate synthase: argG (CCOY_06065).
  N-(L-Arginino)succinate => Fumarate. N-(L-Arginino)succinate <=> Fumarate + L-Arginine (R01086, EC 4.3.2.1). Catalysed by argininosuccinate lyase: argH (CCOY_06070).

This pathway is Alanine, aspartate and glutamate metabolism - Corynebacterium coyleae.
KEGG pathway ccoy00250
Class: Metabolism > Amino acid metabolism
